Pathway: Quorum sensing - Candidatus Ruthia endofausta
KEGG pathway reo02024
Organism: Candidatus Ruthia endofausta (Prokaryotes > Bacteria > other Gammaproteobacteria > Ruthturnera)
Derived from the reference map by orthology, which does not show that the pathway is active here.
Class: Cellular Processes > Cellular community - prokaryotes

Quorum sensing (QS) is a regulatory system that allows bacteria to share information about cell density and adjust gene expression accordingly. All QS bacteria produce and release chemical signal molecules called autoinducers (AIs) that increase in concentration as a function of cell density. The most commonly studied AIs belong to one of the following three categories: acylated homoserine lactones, also referred to as AI-1, used by Gram-negative bacteria; peptide signals, used by Gram-positive bacteria; and AI-2, used by both Gram-negative and Gram-positive bacteria. QS can be divided into at least 4 steps: production of AIs by the bacterial cell; release of AIs, either actively or passively, into the surrounding environment; recognition of AIs by specific receptors; and leading to changes in gene regulation once they exceed a threshold concentration. The processes controlled by QS include virulence, competence, conjugation, antibiotic production, motility, sporulation, and biofilm formation.

## Genes
HUE58_00060: anthranilate synthase component I [K01657; EC 4.1.3.27]
HUE58_04660: aminodeoxychorismate/anthranilate synthase component II [K01658; EC 4.1.3.27]
HUE58_00980: 3-deoxy-7-phosphoheptulonate synthase [K01626; EC 2.5.1.54]
ribD (HUE58_00105): bifunctional diaminohydroxyphosphoribosylaminopyrimidine deaminase/5-amino-6-(5-phosphoribosylamino)uracil reductase RibD [K11752; EC 3.5.4.26, 1.1.1.193]
yidC (HUE58_05405): membrane protein insertase YidC [K03217]
secE (HUE58_00020): preprotein translocase subunit SecE [K03073]
secG (HUE58_05620): preprotein translocase subunit SecG [K03075]
secY (HUE58_03880): preprotein translocase subunit SecY [K03076]
yajC (HUE58_05160): preprotein translocase subunit YajC [K03210]
secA (HUE58_05700): preprotein translocase subunit SecA [K03070; EC 7.4.2.8]
ftsY (HUE58_00230): signal recognition particle-docking protein FtsY [K03110]
ffh (HUE58_02915): signal recognition particle protein [K03106; EC 3.6.5.4]

## Compounds on the reference map, across all species
Oxygen; Orthophosphate; Sulfate; Succinate semialdehyde; 4-Aminobutanoate; L-Noradrenaline; L-Adrenaline; L-Fucose; N-Butyryl-L-homoserine lactone; N-(3-Oxooctanoyl)homoserine lactone; N-Heptanoylhomoserine lactone; N-(3-Hydroxy-7-cis-tetradecenoyl)homoserine lactone; 2-Heptyl-3-hydroxy-quinolone; AI-2; 3',5'-Cyclic diGMP; CAI-1; N-Acyl-L-homoserine lactone; cis-11-Methyl-2-dodecenoic acid; 2-Heptyl-4(1H)-quinolone; N-(4-Coumaroyl)-L-homoserine lactone; (4S)-4-Hydroxy-5-phosphooxypentane-2,3-dione; N-(3-Hydroxybutanoyl)-L-homoserine lactone; N-Hexanoyl-L-homoserine lactone; N-(3-Oxohexanoyl)-L-homoserine lactone; N-Octanoyl-L-homoserine lactone; N-3-Hydroxyoctanoyl-L-homoserine lactone; N-3-Oxo-dodecanoyl-L-homoserine lactone; cis-2-Dodecenoic acid; AIP-1; CSP; CSP; Blp; SHP2; SHP3; cCF10; iCF10; cAD1; iAD1; ComX pheromone; PhrA pentapeptide; PhrC pentapeptide; PhrE pentapeptide; PhrF pentapeptide; PhrG pentapeptide; PhrH pentapeptide; PhrK pentapeptide; NprX peptide; PapR peptide; AIP-2; AIP-3; AIP-4; AgrD peptide; AgrD1 peptide; GBAP; R-THMF
